Benzoate degradation in Achromobacter xylosoxidans ERR2221245
Subsystem of AGORA2 Achromobacter xylosoxidans ERR2221245, a genome-scale metabolic model of Achromobacter xylosoxidans ERR2221245, version 2.01. It holds 7 reactions and 10 genes.

reaction | equation | compartment | EC | gene rule | PMID
2-Oxo-2,5-dihydrofuran-5-acetate delta3-delat2-isomerase | Muconolactone <-> 5-Oxo-4,5-dihydrofuran-2-acetate | cytosol | 5.3.3.4 | ERR2221245.contigs.RAST.CDS.3251 | -
3-oxoadipate enol-lactone hydrolase | 5-Oxo-4,5-dihydrofuran-2-acetate + H2O -> 3-Oxoadipate + H+ | cytosol | 3.1.1.24 | ERR2221245.contigs.RAST.CDS.3870 or ERR2221245.contigs.RAST.CDS.3249 | -
4-oxalocrotonate tautomerase | 2-Hydroxymuconate <-> 4-Oxalocrotonate | cytosol | 5.3.2.6 | ERR2221245.contigs.RAST.CDS.824 | -
3-oxoadipyl-CoA thiolase | CoA + 3-Oxoadipyl-CoA -> Acetyl-CoA + Succinyl-CoA | cytosol | 2.3.1.174 | - | -
4-carboxymuconolactone decarboxylase | 2-Carboxy-2,5-dihydro-5-oxofuran-2-acetate + H+ -> 5-Oxo-4,5-dihydrofuran-2-acetate + CO2 | cytosol | 4.1.1.44 | ERR2221245.contigs.RAST.CDS.505 or ERR2221245.contigs.RAST.CDS.2794 or ERR2221245.contigs.RAST.CDS.465 | -
muconate cycloisomerase | cis,cis-Muconate + H+ <-> mucolactone | cytosol | 5.5.1.1 | ERR2221245.contigs.RAST.CDS.4658 or ERR2221245.contigs.RAST.CDS.5923 | -
2-Carboxy-2,5-dihydro-5-oxofuran-2-acetate lyase (decyclizing) | 2-Carboxy-2,5-dihydro-5-oxofuran-2-acetate <-> 3-Carboxy-cis,cis-muconate + H+ | cytosol | 5.5.1.2 | ERR2221245.contigs.RAST.CDS.2615 | -